Organism: Thalassobius vesicularis. Proteins placed by automatic annotation (unreviewed entries).

Sub-pathway: adenosylcobalamin from cob(II)yrinate a,c-diamide
Step 2 of 7: corrinoid adenosyltransferase (EC 2.5.1.17). Genes: E7681_06485 (A0A4S3MCE9)
  2 cob(II)yrinate a,c diamide + reduced [electron-transfer flavoprotein] + 2 ATP = 2 adenosylcob(III)yrinate a,c-diamide + 2 triphosphate + oxidized [electron-transfer flavoprotein] + 3 H(+) [RHEA:11528]
  2 cob(II)alamin + reduced [electron-transfer flavoprotein] + 2 ATP = 2 adenosylcob(III)alamin + 2 triphosphate + oxidized [electron-transfer flavoprotein] + 3 H(+) [RHEA:28671]
Step 2 of 7: corrinoid adenosyltransferase (EC 2.5.1.17). Genes: cobO (E7681_09110, A0A4V3UYZ5)
  2 cob(II)alamin + reduced [electron-transfer flavoprotein] + 2 ATP = 2 adenosylcob(III)alamin + 2 triphosphate + oxidized [electron-transfer flavoprotein] + 3 H(+) [RHEA:28671]
  2 cob(II)yrinate a,c diamide + reduced [electron-transfer flavoprotein] + 2 ATP = 2 adenosylcob(III)yrinate a,c-diamide + 2 triphosphate + oxidized [electron-transfer flavoprotein] + 3 H(+) [RHEA:11528]
Step 5 of 7: adenosylcobinamide-phosphate guanylyltransferase (EC 2.7.7.62); adenosylcobinamide kinase (EC 2.7.1.156). Genes: cobU (E7681_00550, A0A4S3MF76)
  adenosylcob(III)inamide phosphate + GTP + H(+) = adenosylcob(III)inamide-GDP + diphosphate [RHEA:22712]
  adenosylcob(III)inamide + GTP = adenosylcob(III)inamide phosphate + GDP + H(+) [RHEA:15765]
  adenosylcob(III)inamide + ATP = adenosylcob(III)inamide phosphate + ADP + H(+) [RHEA:15769]
Step 7 of 7: adenosylcobinamide-GDP ribazoletransferase (EC 2.7.8.26). Genes: cobS (E7681_14345, A0A4S3M8G3)
  alpha-ribazole + adenosylcob(III)inamide-GDP = adenosylcob(III)alamin + GMP + H(+) [RHEA:16049]
  alpha-ribazole 5'-phosphate + adenosylcob(III)inamide-GDP = adenosylcob(III)alamin 5'-phosphate + GMP + H(+) [RHEA:23560]

Not placed at a step:
Member: threonine-phosphate decarboxylase (EC 4.1.1.81). Genes: E7681_15990 (A0A4S3M6X9)
  O-phospho-L-threonine + H(+) = (R)-1-aminopropan-2-yl phosphate + CO2 [RHEA:11492]
Other members. Genes: cobQ (E7681_05370, A0A4S3MCS7), cobD (E7681_15985, A0A4V3UYP9)

Pathway: adenosylcobalamin biosynthesis (cofactor biosynthesis) in Thalassobius vesicularis.
